Organism: Microbulbifer donghaiensis. Proteins placed by automatic annotation (unreviewed entries).

Sub-pathway: glycine from L-threonine
Step 1 of 2: L-threonine 3-dehydrogenase (EC 1.1.1.103). Genes: tdh (SAMN04487965_0844, A0A1M4X2G4)
  L-threonine + NAD(+) = (2S)-2-amino-3-oxobutanoate + NADH + H(+) [RHEA:13161]
Step 2 of 2: glycine C-acetyltransferase (EC 2.3.1.29). Genes: kbl (SAMN04487965_0843, A0A1M4X299)
  glycine + acetyl-CoA = (2S)-2-amino-3-oxobutanoate + CoA [RHEA:20736]

Pathway: L-threonine degradation via oxydo-reductase pathway (amino-acid degradation) in Microbulbifer donghaiensis.
